Organism: Mus musculus (translated from human by orthology)

Regulation collected from pathway and interaction resources:
- Runx2 (Runt-related transcription factor 2) represses transcription of [this gene product] [ExTRI, NTNU.Curated; PMID 22537242]

Target: Gdf10
Identifier: P97737
Protein name: Growth/differentiation factor 10